Pathway: Alanine, aspartate and glutamate metabolism - Dysgonomonas sp. HDW5A
KEGG pathway dys00250
Organism: Dysgonomonas sp. HDW5A (Prokaryotes > Bacteria > Bacteroidota > Dysgonomonas)
The steps and any description are KEGG's general ones. This genome's genes are matched to them by orthology.
Class: Metabolism > Amino acid metabolism

## GABA (gamma-Aminobutyrate) shunt (module M00027, partly present)
(1) L-Glutamate => 4-Aminobutanoate. L-Glutamate <=> 4-Aminobutanoate + CO2 (R00261, EC 4.1.1.15). Catalysed by glutamate decarboxylase: G7050_14160.
(2) 4-Aminobutanoate <=> Succinate semialdehyde. Reaction R01648 or R10178. No gene is listed for this step.
(3) Succinate semialdehyde => Succinate. Succinate semialdehyde + NAD+ + H2O <=> Succinate + NADH + H+ (R00713, EC 1.2.1.16). Catalysed by succinate-semialdehyde dehydrogenase / glutarate-semialdehyde dehydrogenase: G7050_14620. Alternatively: Succinate semialdehyde + NADP+ + H2O <=> Succinate + NADPH + H+ (R00714, EC 1.2.1.16, 1.2.1.79). Catalysed by succinate-semialdehyde dehydrogenase / glutarate-semialdehyde dehydrogenase: G7050_14620.

## Further reactions
* L-Glutamate <=> Ammonia + 2-Oxoglutarate. L-Glutamate + NADP+ + H2O <=> 2-Oxoglutarate + Ammonia + NADPH + H+ (R00248, EC 1.4.1.13, 1.4.1.4). Catalysed by glutamate dehydrogenase (NADP+): G7050_03365, gdhA (G7050_13795); glutamate synthase (NADPH) large chain: gltB (G7050_15595); glutamate synthase (NADPH) small chain: G7050_01720, gltA (G7050_12160), G7050_15590.
* L-Glutamine + 2-Oxoglutarate => L-Glutamate. 2 L-Glutamate + NADP+ <=> L-Glutamine + 2-Oxoglutarate + NADPH + H+ (R00114, EC 1.4.1.13). Catalysed by glutamate synthase (NADPH) large chain: gltB; glutamate synthase (NADPH) small chain: G7050_01720, gltA, G7050_15590.
* L-Glutamate => L-Glutamine. ATP + L-Glutamate + Ammonia <=> ADP + Orthophosphate + L-Glutamine (R00253, EC 6.3.1.2). Catalysed by glutamine synthetase: G7050_15615.
* L-Glutamine => Ammonia + L-Glutamate. L-Glutamine + H2O <=> L-Glutamate + Ammonia (R00256, EC 3.5.1.2, 6.3.5.5). Catalysed by glutaminase: glsA (G7050_10410); carbamoyl-phosphate synthase large subunit: carB (G7050_01735), G7050_07760; carbamoyl-phosphate synthase small subunit: carA (G7050_01740).
* L-Glutamine => Carbamoyl phosphate. 2 ATP + L-Glutamine + HCO3- + H2O <=> 2 ADP + Orthophosphate + L-Glutamate + Carbamoyl phosphate (R00575, EC 6.3.5.5). Catalysed by carbamoyl-phosphate synthase large subunit: carB, G7050_07760; carbamoyl-phosphate synthase small subunit: carA.
* 2-Oxoglutaramate => 2-Oxoglutarate. 2-Oxoglutaramate + H2O <=> 2-Oxoglutarate + Ammonia (R00269, EC 3.5.1.3). Catalysed by omega-amidase: G7050_09785.
* L-Glutamine => D-Glucosamine 6-phosphate. L-Glutamine + D-Fructose 6-phosphate <=> L-Glutamate + D-Glucosamine 6-phosphate (R00768, EC 2.6.1.16). Catalysed by glutamine---fructose-6-phosphate transaminase (isomerizing): glmS (G7050_12105).
* L-Glutamine => 5-Phosphoribosylamine. 5-Phosphoribosylamine + Diphosphate + L-Glutamate <=> L-Glutamine + 5-Phospho-alpha-D-ribose 1-diphosphate + H2O (R01072, EC 2.4.2.14). Catalysed by amidophosphoribosyltransferase: G7050_05755.
* (S)-1-Pyrroline-5-carboxylate <=> L-Glutamate. (S)-1-Pyrroline-5-carboxylate + NAD+ + 2 H2O <=> L-Glutamate + NADH + H+ (R00707, EC 1.2.1.88). Catalysed by RHH-type transcriptional regulator, proline utilization regulon repressor / proline dehydrogenase / delta 1-pyrroline-5-carboxylate dehydrogenase: G7050_14705.
* (S)-1-Pyrroline-5-carboxylate <=> L-Glutamate. (S)-1-Pyrroline-5-carboxylate + NADP+ + 2 H2O <=> L-Glutamate + NADPH + H+ (R00708, EC 1.2.1.88). Catalysed by RHH-type transcriptional regulator, proline utilization regulon repressor / proline dehydrogenase / delta 1-pyrroline-5-carboxylate dehydrogenase: G7050_14705.
* 2-Oxosuccinamate => Oxaloacetate. 2-Oxosuccinamate + H2O <=> Oxaloacetate + Ammonia (R00348, EC 3.5.1.3). Catalysed by omega-amidase: G7050_09785.
* L-Aspartate <=> Oxaloacetate. L-Aspartate + 2-Oxoglutarate <=> Oxaloacetate + L-Glutamate (R00355, EC 2.6.1.1). Catalysed by aspartate aminotransferase: G7050_14645, G7050_16325.
* L-Aspartate => Oxaloacetate. L-Aspartate + H2O + Oxygen <=> Oxaloacetate + Ammonia + Hydrogen peroxide (R00357, EC 1.4.3.16). Catalysed by L-aspartate oxidase: nadB (G7050_07700).
* L-Aspartate => L-Asparagine. ATP + L-Aspartate + Ammonia <=> AMP + Diphosphate + L-Asparagine (R00483, EC 6.3.1.1). Catalysed by aspartate--ammonia ligase: G7050_07665.
* L-Asparagine => L-Aspartate. L-Asparagine + H2O <=> L-Aspartate + Ammonia (R00485, EC 3.5.1.1). Catalysed by L-asparaginase: G7050_10590.
* L-Aspartate <=> L-Asparagine. ATP + L-Aspartate + L-Glutamine + H2O <=> AMP + Diphosphate + L-Asparagine + L-Glutamate (R00578, EC 6.3.5.4). Catalysed by asparagine synthase (glutamine-hydrolysing): asnB (G7050_15600).
* L-Aspartate => N6-(1,2-Dicarboxyethyl)-AMP. GTP + IMP + L-Aspartate <=> GDP + Orthophosphate + N6-(1,2-Dicarboxyethyl)-AMP (R01135, EC 6.3.4.4). Catalysed by adenylosuccinate synthase: G7050_04315.
* N6-(1,2-Dicarboxyethyl)-AMP => Fumarate. N6-(1,2-Dicarboxyethyl)-AMP <=> Fumarate + AMP (R01083, EC 4.3.2.2). Catalysed by adenylosuccinate lyase: purB (G7050_09515).
* L-Aspartate => N-Carbamoyl-L-aspartate. Carbamoyl phosphate + L-Aspartate <=> Orthophosphate + N-Carbamoyl-L-aspartate (R01397, EC 2.1.3.2). Catalysed by aspartate carbamoyltransferase catalytic subunit: pyrB (G7050_13785); aspartate carbamoyltransferase regulatory subunit: G7050_13780.
* L-Aspartate => N-(L-Arginino)succinate. ATP + L-Citrulline + L-Aspartate <=> AMP + Diphosphate + N-(L-Arginino)succinate (R01954, EC 6.3.4.5). Catalysed by argininosuccinate synthase: argG (G7050_15675).
* N-(L-Arginino)succinate => Fumarate. N-(L-Arginino)succinate <=> Fumarate + L-Arginine (R01086, EC 4.3.2.1). Catalysed by argininosuccinate lyase: argH (G7050_17385).
